MapMan bin: RNA processing > pre-mRNA splicing > spliceosome assembly and disassembly > RNA helicase activities > RNA helicase (Prp22)
Species: Punica granatum
Database: MapMan bin assignment (PLAZA 5.0)
Identifier: 16.2.7.1.7
Parent bin: RNA processing > pre-mRNA splicing > spliceosome assembly and disassembly > RNA helicase activities

Genes assigned to this bin (1):
- PGR119G1357
